Organism: Lonicera japonica
Source: MapMan bin assignment (PLAZA 5.0)

Genes assigned to this bin (2):
- Lj5A680G20
- Lj7A483G16

MapMan bin: RNA biosynthesis > RNA polymerase II-dependent transcription > transcription initiation > SNAP snRNA transcription factor complex > component SNAPC1
Identifier: 15.3.3.7.1
Parent bin: RNA biosynthesis > RNA polymerase II-dependent transcription > transcription initiation > SNAP snRNA transcription factor complex
